Organism: Bathycoccus prasinos. Proteins placed by automatic annotation (unreviewed entries).

Member: enoyl-CoA hydratase (EC 4.2.1.17); 3-hydroxybutyryl-CoA epimerase (EC 5.1.2.3); Delta(3)-Delta(2)-enoyl-CoA isomerase (EC 5.3.3.8). Genes: Bathy07g02240 (K8FHT7)
  a (3S)-3-hydroxyacyl-CoA = a (2E)-enoyl-CoA + H2O [RHEA:16105]
  a 4-saturated-(3S)-3-hydroxyacyl-CoA = a (3E)-enoyl-CoA + H2O [RHEA:20724]
  (3S)-3-hydroxybutanoyl-CoA = (3R)-3-hydroxybutanoyl-CoA [RHEA:21760]
  a (3E)-enoyl-CoA = a 4-saturated (2E)-enoyl-CoA [RHEA:45228]
  a (3Z)-enoyl-CoA = a 4-saturated (2E)-enoyl-CoA [RHEA:45900]
Other members. Genes: Bathy02g03390 (K8ERI7)

Pathway: fatty acid beta-oxidation (lipid metabolism) in Bathycoccus prasinos.
